Organism: Oropetium thomaeum
Source: OthomaeumCyc enzyme list, placed on PMN pathways by enzyme name (computationally predicted pathway/genome database)

Reaction steps:
1. UDP-α-D-glucose + coniferyl alcohol => H+ + coniferin + UDP (EC 2.4.1.111)
   enzyme: coniferyl alcohol glucosyltransferase, encoded by Oropetium_20150105_07403, Oropetium_20150105_11832, Oropetium_20150105_00484
   follows step 2
2. H2O + coniferin => coniferyl alcohol + D-glucopyranose (EC 3.2.1.126)
   no enzyme is linked to this step in the database

Genes (3): Oropetium_20150105_07403, Oropetium_20150105_11832, Oropetium_20150105_00484

This is the pathway coniferin metabolism

Identifier: PWY-116
Pathway class: Lignin Biosynthesis; Phenylpropanoid Derivative Degradation
Evidence in the reference record: experimental
References: PMID 11042211, 10973093, 5593877, 4731963, 11430981, 15907484, 11960740, 14503002, 10430877, 14709025, 15986215, 7765617, 7724669, 10412914, 27355, 10853, 6210530, 15144378

Summary (from the reference record of this pathway):
General background: Glucosyltransferases as one subclass of glycosyltransferases are involved in the glucosylation of a broad variety of secondary plant metabolites, amongst them monolignols involved in the metabolic sequence of lignin biosynthesis. Modifying enzymes such as the multigene family of glucosyltransferases contribute to the plasticity of metabolism where corresponding products are either involved in a particular biosynthetic route or may act as gateways into different metabolic pathways [PMID 11042211] [PMID 10973093]. The presence and significance to lignification of glucosylated cinnamyl alcohols in the cambium of woody plants were emphasized several decades ago by Freudenberg [PMID 5593877]. Although glucosyltransferases in general may cover a broad substrate spectrum it has been demonstrated that certain glucosyltransferases exhibit a rather strict specificity towards their substrates [PMID 4731963] [PMID 11430981] [PMID 15907484]. Extensive research has revised the view about how the metabolic sequence for lignin formation proceeds in plants. It appears that the interconversion of lignin precursors may occur at varied points along the lignification pathway, along a preferred metabolic route, but most probably not at the phenylpropanoid acid stage [PMID 11960740] [PMID 14503002]. Furthermore, the ratio of guaiacyl to syringyl units can be modified at the level of CoA esters, cinnamyl aldehydes [PMID 10430877], cinnamyl alcohols [PMID 14709025] and monolignol glucosides. However, it is still a matter of debate whether and to what extent monomeric alcohol and aldehyde glucosides are involved in the in vivo lignin biosynthesis [PMID 11430981] [PMID 15986215] and more research is needed to address this issue. The CAGT activity obtained from seasonal harvests of cambium and developing xylem appeared synchronously with resumption of cambial cell-division activity and is, as its product coniferin, completely undetectable in dormant tissues. This link between cambial and enzymatic activity still remains to be demonstrated for the enzymatic counterpart of this pathway, the coniferin specific β-glucosidase [PMID 7765617] [PMID 7724669] [PMID 10412914] which liberates the aglycones and makes them available for the final assembly of lignin. The turnover of coniferin in pine seedlings has been measured with a half life in the order of 60 to 120 hr, but a quantitative correlation between coniferin turnover and lignification could not be established [PMID 27355]. Coniferin accumulation appears to be under hormonal control. The metabolization of exogenous coniferin in dependence on hormone supplements has been demonstrated in cell cultures of Pinus strobus cambium. A combination of auxin-cytokinin in the media quickly abolished exogenous applied coniferin whereas the control experiment (auxin and cytokinin alone) had no such effect. It was discussed that a defined ratio of auxin to cytokinin promotes coniferin hydrolysis as demonstrated in various plant tissues and that the varying ratio of this plant hormones throughout the cambial region may be the regulative principle for the observed spatial and temporal phenomenon of accumulation or disappearance of coniferin. Proof for the significance of exogenous and endogenous signals on the biosynthesis of phenylpropanoids and their derivatives is also the recently published accumulation of coniferin and syringin upon light induction in roots of Arabidopsis thaliana [PMID 15144378]. The reported coniferin accumulation is the result of a high-irradiance response (HIR) demonstrating the involvement of primary photoreceptors such as phytochrome and cryptochrome. About the pathway: The most prominent monolignol glucoside accumulating in a variety of plants is the 4-O-β-D-glucopyranoside of trans-coniferyl alcohol, i.e. coniferin. The enzyme catalyzing the formation of coniferin has been purified from different plant sources [PMID 10853] and appears to be most active in developing xylem of gymnosperms [PMID 6210530] [PMID 11430981]. The UDPG:coniferyl alcohol glucosyltransferase (CAGT) also glucosylates sinapyl alcohol with high efficiency in pine cambium and cell cultures of Forsythia and Rosa spec. [PMID 10853]. In addition, coniferyl and sinapyl aldehydes have been converted with comparable catalytic efficiency [PMID 6210530] [PMID 11430981] [PMID 10853] (monolignol glucosides biosynthesis). The coniferin specific β-glucosidase (and isomers thereof) was isolated from the differentiating xylem of pines and characterized with regard to biochemical and molecular features [PMID 7765617] [PMID 7724669] [PMID 10412914]. The β-glucosidase specifically acts on coniferin and syringin and has been shown to be exclusively localized to the differentiating xylem [PMID 7724669] supporting a potential role of the enzyme in the lignification process. The in vitro finding that coniferylaldehyde glucoside can be enzymatically derive from coniferin and that the aldehyde glucoside can be deglucosylated to yield coniferylaldehyde suggest an alternative pathway for coniferin to enter the monolignol biosynthetic route [PMID 15986215].
